Serine biosynthesis in Candidatus Accumulibacter similis

Genome GCA_013347225.1 (Betaproteobacteria); 4 of 4 orthologous groups present.

- SerA, Phosphoglycerate dehydrogenase (COG0111; EC 1.1.1.95): HT579_12435 (QKS29643.1, 390 aa), HT579_14425 (QKS30008.1, 312 aa)
  (2R)-3-phosphoglycerate + NAD(+) = 3-phosphooxypyruvate + NADH + H(+)
- SerC, Phosphoserine aminotransferase (COG1932; EC 2.6.1.52): HT579_12440 (QKS29644.1, 371 aa)
  (1) O-phospho-L-serine + 2-oxoglutarate = 3-phosphooxypyruvate + L-glutamate. (2) 4-(phosphooxy)-L-threonine + 2-oxoglutarate = (R)-3-hydroxy-2-oxo-4-phosphooxybutanoate + L-glutamate
- SerB, Phosphoserine phosphatase (COG0560; EC 3.1.3.3): HT579_00185 (QKS27521.1, 332 aa), HT579_07165 (QKS28719.1, 221 aa), HT579_08145 (QKS28888.1, 208 aa)
  (1) O-phospho-L-serine + H2O = L-serine + phosphate. (2) O-phospho-D-serine + H2O = D-serine + phosphate
- GlyA, Glycine/serine hydroxymethyltransferase (COG0112; EC 2.1.2.1): HT579_19310 (QKS30875.1, 416 aa)
  (6R)-5,10-methylene-5,6,7,8-tetrahydrofolate + glycine + H2O = (6S)-5,6,7,8-tetrahydrofolate + L-serine
